Cationic antimicrobial peptide (CAMP) resistance - Thiothrix winogradskyi
KEGG pathway twn01503
Organism: Thiothrix winogradskyi (Prokaryotes > Bacteria > other Gammaproteobacteria > Thiothrix)
The steps and any description are KEGG's general ones. This genome's genes are matched to them by orthology.
Class: Human Diseases > Drug resistance: antimicrobial

[Interactions and regulation (reference wiring, genes placed by orthology)]
Key: -> activation, -| inhibition, => induced expression, =| repressed expression, --- binding, -+- dissociation, ..> indirect effect, -/- lost interaction, ... state change.
C18G peptide -> L2Y54_18715 [phoQ]
L2Y54_18715 [phoQ] -> L2Y54_18710 [phoP]
L2Y54_18710 [phoP] => L2Y54_17545 [arnE]; L2Y54_17550 [arnF]
L2Y54_06445 [acrA] group (L2Y54_06445 [acrA], L2Y54_14620 [acrA], L2Y54_14720 [acrA], L2Y54_17290 [acrA]) --- L2Y54_06450 [acrB]/L2Y54_14715 [acrB]/L2Y54_17295 [acrB]
the complex of L2Y54_06445 [acrA] group + L2Y54_06450 [acrB]/L2Y54_14715 [acrB]/L2Y54_17295 [acrB] --- L2Y54_05595 [tolC]/L2Y54_21535 [tolC]
lpxA -> KDO2-lipid A

[Genes]
L2Y54_18715: ATP-binding protein [K07637; EC 2.7.13.3]
L2Y54_18710: response regulator transcription factor [K07660]
L2Y54_17545: EamA family transporter [K12962]
L2Y54_17550: hypothetical protein [K12963]
L2Y54_06525: phosphoethanolamine--lipid A transferase [K03760; EC 2.7.8.43]
L2Y54_02795: N-acetylmuramoyl-L-alanine amidase [K01448; EC 3.5.1.28]
L2Y54_06400: Do family serine endopeptidase [K04771; EC 3.4.21.107]
L2Y54_13360: DegQ family serine endoprotease [K04771; EC 3.4.21.107]
L2Y54_18665: Do family serine endopeptidase [K04771; EC 3.4.21.107]
L2Y54_06375: thiol:disulfide interchange protein DsbA/DsbL [K03673; EC 1.8.4.15]
L2Y54_06445: efflux RND transporter periplasmic adaptor subunit [K03585]
L2Y54_14620: efflux RND transporter periplasmic adaptor subunit [K03585]
L2Y54_14720: efflux RND transporter periplasmic adaptor subunit [K03585]
L2Y54_17290: efflux RND transporter periplasmic adaptor subunit [K03585]
L2Y54_06450: efflux RND transporter permease subunit [K18138]
L2Y54_14715: efflux RND transporter permease subunit [K18138]
L2Y54_17295: efflux RND transporter permease subunit [K18138]
L2Y54_05595: TolC family outer membrane protein [K12340]
L2Y54_21535: TolC family outer membrane protein [K12340]
lpxA (L2Y54_18865): acyl-ACP--UDP-N-acetylglucosamine O-acyltransferase [K00677; EC 2.3.1.129]
